Organism: Eilatimonas milleporae. Proteins placed by automatic annotation (unreviewed entries).

Sub-pathway: sulfite from sulfate
Step 1 of 3: sulfate adenylyltransferase (EC 2.7.7.4). Genes: cysD (BXY39_0964, A0A3M0CSG3)
  sulfate + ATP + H(+) = adenosine 5'-phosphosulfate + diphosphate [RHEA:18133]
Step 1 of 3: sulfate adenylyltransferase (EC 2.7.7.4); adenylyl-sulfate kinase (EC 2.7.1.25). Genes: cysN (BXY39_0963, A0A3M0CTR4)
  sulfate + ATP + H(+) = adenosine 5'-phosphosulfate + diphosphate [RHEA:18133]
  adenosine 5'-phosphosulfate + ATP = 3'-phosphoadenylyl sulfate + ADP + H(+) [RHEA:24152]

Pathway: hydrogen sulfide biosynthesis (sulfur metabolism) in Eilatimonas milleporae.
